Sphingolipid metabolism in unclassified Oscillospiraceae (metagenomic species pangenome msp_0615)
Subsystem of Gut microbiome atlas model msp_0615, a genome-scale metabolic model of unclassified Oscillospiraceae (metagenomic species pangenome msp_0615). It holds 4 reactions.
The model file names no subsystems; reactions are grouped by the subsystem or pathway that their identifiers have in BiGG, VMH, KEGG or MetaCyc, so a group may be only a fragment of its pathway.

- H2O + LacCer => beta D-Galactose + Glucocerebroside in the cytosol. beta-D-Galactosyl-1,4-beta-D-glucosylceramide galactohydrolase (EC 3.2.1.23), no gene assigned.
- H2O + Glucocerebroside => D-Glucose + Ceramide in the cytosol. D-Glucosyl-N-acylsphingosine glucohydrolase (EC 3.2.1.45), no gene assigned.
- H2O + Sulfatide => Sulfate + H+ + Cerebroside in the cytosol. Sulfatide sulfohydrolase (EC 3.1.6.1, 3.1.6.8), no gene assigned.
- H2O + LacCer => Galactose + Glucocerebroside in the cytosol. beta-D-Galactosyl-1,4-beta-D-glucosylceramide galactohydrolase (EC 3.2.1.23), no gene assigned.